O-Antigen repeat unit biosynthesis - Lactococcus garvieae Lg2
KEGG pathway lgv00542
Organism: Lactococcus garvieae Lg2 (Prokaryotes > Bacteria > Bacilli > Lactococcus)
Derived from the reference map by orthology, which does not show that the pathway is active here.
Class: Metabolism > Glycan biosynthesis and metabolism

Genes:
LCGL_0394: glycosyltransferase [K02851; EC 2.7.8.33, 2.7.8.35]
